Porphyrin metabolism - Methylobacterium sp. 4-46
KEGG pathway met00860
Organism: Methylobacterium sp. 4-46 (Prokaryotes > Bacteria > Alphaproteobacteria > Methylobacterium)
The steps and any description are KEGG's general ones. This genome's genes are matched to them by orthology.
Class: Metabolism > Metabolism of cofactors and vitamins

Porphyrins are a group of chemical compounds with the backbone ring structure consisting of four linked pyrrole units. Metal complexes of porphyrins, as well as those of corrinoids with the one-carbon shorter ring structure, play important biological roles. They include iron-containing heme, magnesium-containing chlorophyll, nickel-containing coenzyme F430 and cobalt-containing cobamide (such as vitamin B12 coenzyme) as shown in this map.

Cobalamin biosynthesis, cobyrinate a,c-diamide => cobalamin (module M00122, complete in this genome):
Step 1: Cob(II)yrinate a,c diamide => Adenosyl cobyrinate a,c diamide. 2 ATP + 2 Cob(II)yrinate a,c diamide + [Reduced NADPH---hemoprotein reductase] <=> 2 Triphosphate + 2 Adenosyl cobyrinate a,c diamide + [Oxidized NADPH---hemoprotein reductase] (R12184, EC 2.5.1.17). Catalysed by cob(I)alamin adenosyltransferase: M446_2008; cob(I)alamin adenosyltransferase: M446_2429.
Step 2: Adenosyl cobyrinate a,c diamide => Adenosyl cobyrinate hexaamide. Adenosyl cobyrinate a,c diamide + 4 L-Glutamine + 4 ATP + 4 H2O <=> Adenosyl cobyrinate hexaamide + 4 L-Glutamate + 4 Orthophosphate + 4 ADP (R05225, EC 6.3.5.10). Catalysed by adenosylcobyric acid synthase: M446_2427.
Step 3: Adenosyl cobyrinate hexaamide => Adenosyl cobinamide. ATP + Adenosyl cobyrinate hexaamide + (R)-1-Aminopropan-2-ol <=> ADP + Orthophosphate + Adenosyl cobinamide (R07302, EC 6.3.1.10). Catalysed by cobalamin biosynthesis protein CobC: M446_4870; adenosylcobinamide-phosphate synthase: M446_4869.
Step 4: Adenosyl cobinamide => Adenosyl cobinamide phosphate. Adenosyl cobinamide + ATP <=> Adenosyl cobinamide phosphate + ADP (R05221, EC 2.7.1.156). Catalysed by adenosylcobinamide kinase / adenosylcobinamide-phosphate guanylyltransferase: M446_2430. Alternatively: Adenosyl cobinamide + GTP <=> Adenosyl cobinamide phosphate + GDP (R06558, EC 2.7.1.156). Catalysed by adenosylcobinamide kinase / adenosylcobinamide-phosphate guanylyltransferase: M446_2430.
Alternative to steps 3-4: Adenosyl cobyrinate hexaamide => Adenosyl cobinamide phosphate. Adenosyl cobyrinate hexaamide + D-1-Aminopropan-2-ol O-phosphate + ATP <=> Adenosyl cobinamide phosphate + ADP + Orthophosphate (R06529, EC 6.3.1.10). Catalysed by cobalamin biosynthesis protein CobC: M446_4870; adenosylcobinamide-phosphate synthase: M446_4869.
Step 5: Adenosyl cobinamide phosphate => Adenosine-GDP-cobinamide. Adenosyl cobinamide phosphate + GTP <=> Adenosine-GDP-cobinamide + Diphosphate (R05222, EC 2.7.7.62). Catalysed by adenosylcobinamide kinase / adenosylcobinamide-phosphate guanylyltransferase: M446_2430.
Step 6: New starting compound: Dimethylbenzimidazole => N1-(5-Phospho-alpha-D-ribosyl)-5,6-dimethylbenzimidazole. Nicotinate D-ribonucleotide + Dimethylbenzimidazole <=> Nicotinate + N1-(5-Phospho-alpha-D-ribosyl)-5,6-dimethylbenzimidazole + H+ (R04148, EC 2.4.2.21). Catalysed by nicotinate-nucleotide--dimethylbenzimidazole phosphoribosyltransferase: M446_4382.
Step 7: N1-(5-Phospho-alpha-D-ribosyl)-5,6-dimethylbenzimidazole => alpha-Ribazole. N1-(5-Phospho-alpha-D-ribosyl)-5,6-dimethylbenzimidazole + H2O <=> alpha-Ribazole + Orthophosphate (R04594, EC 3.1.3.73). Catalysed by alpha-ribazole phosphatase: M446_3653.
Step 8: Adenosine-GDP-cobinamide + alpha-Ribazole => Cobamide coenzyme. Cobamide coenzyme + GMP <=> Adenosine-GDP-cobinamide + alpha-Ribazole (R05223, EC 2.7.8.26). Catalysed by adenosylcobinamide-GDP ribazoletransferase: M446_4381.

Cobalamin biosynthesis, anaerobic, uroporphyrinogen III => sirohydrochlorin => cobyrinate a,c-diamide (module M00924, partly present):
Step 1: Uroporphyrinogen III => Precorrin 2. 2 S-Adenosyl-L-methionine + Uroporphyrinogen III <=> 2 S-Adenosyl-L-homocysteine + Precorrin 2 (R03194, EC 2.1.1.107). Catalysed by uroporphyrin-III C-methyltransferase / precorrin-2 dehydrogenase / sirohydrochlorin ferrochelatase: M446_3750.
Step 2: Precorrin 2 => Sirohydrochlorin. Precorrin 2 + NAD+ <=> Sirohydrochlorin + NADH + H+ (R03947, EC 1.3.1.76). Catalysed by uroporphyrin-III C-methyltransferase / precorrin-2 dehydrogenase / sirohydrochlorin ferrochelatase: M446_3750.
Step 3: Sirohydrochlorin => Cobalt-sirohydrochlorin. Reaction R05807. No gene is listed for this step.
Step 4: Cobalt-sirohydrochlorin => Cobalt-factor III. Cobalt-sirohydrochlorin + S-Adenosyl-L-methionine <=> Cobalt-factor III + S-Adenosyl-L-homocysteine (R05808, EC 2.1.1.151). Catalysed by precorrin-2/cobalt-factor-2 C20-methyltransferase: M446_2441.
Step 5: Cobalt-factor III => Cobalt-precorrin 4. S-Adenosyl-L-methionine + Cobalt-factor III + Reduced acceptor <=> S-Adenosyl-L-homocysteine + Cobalt-precorrin 4 + Acceptor (R11580, EC 2.1.1.272). Catalysed by precorrin-3B C17-methyltransferase / cobalt-factor III methyltransferase: M446_2442.
Step 6: Cobalt-precorrin 4 => Cobalt-precorrin 5A. Cobalt-precorrin 4 + S-Adenosyl-L-methionine <=> Cobalt-precorrin 5A + S-Adenosyl-L-homocysteine (R05810, EC 2.1.1.271). Catalysed by precorrin-4/cobalt-precorrin-4 C11-methyltransferase: M446_2446.
Step 7: Cobalt-precorrin 5A => Cobalt-precorrin 5B. Cobalt-precorrin 5A + H2O <=> Cobalt-precorrin 5B + Acetaldehyde (R07772, EC 3.7.1.12). Catalysed by cobalt-precorrin 5A hydrolase: M446_2445.
Step 8: Cobalt-precorrin 5B => Cobalt-precorrin 6. Cobalt-precorrin 5B + S-Adenosyl-L-methionine <=> Cobalt-precorrin 6 + S-Adenosyl-L-homocysteine (R07773, EC 2.1.1.195). Catalysed by cobalt-precorrin-5B (C1)-methyltransferase: M446_2454.
Step 9: Cobalt-precorrin 6 => Cobalt-dihydro-precorrin 6. Cobalt-precorrin 6 + NADH + H+ <=> Cobalt-dihydro-precorrin 6 + NAD+ (R05812, EC 1.3.1.106). Catalysed by precorrin-6A/cobalt-precorrin-6A reductase: M446_2443.
Step 10: Cobalt-dihydro-precorrin 6 => Cobalt-precorrin 7. Cobalt-dihydro-precorrin 6 + S-Adenosyl-L-methionine <=> Cobalt-precorrin 7 + S-Adenosyl-L-homocysteine + CO2 (R07774, EC 2.1.1.196). Catalysed by precorrin-6B C5,15-methyltransferase / cobalt-precorrin-6B C5,C15-methyltransferase: M446_2444.
Step 11: Cobalt-precorrin 7 => Cobalt-precorrin 8. Cobalt-precorrin 7 + S-Adenosyl-L-methionine <=> Cobalt-precorrin 8 + S-Adenosyl-L-homocysteine (R07775, EC 2.1.1.289). Catalysed by precorrin-6B C5,15-methyltransferase / cobalt-precorrin-6B C5,C15-methyltransferase: M446_2444.
Step 12: Cobalt-precorrin 8 <=> Cobyrinate (R05814, EC 5.4.99.60). Catalysed by precorrin-8X/cobalt-precorrin-8 methylmutase: M446_2440.
Step 13: Cobyrinate => Cob(II)yrinate a,c diamide. Cobyrinate + 2 L-Glutamine + 2 ATP + 2 H2O <=> Cob(II)yrinate a,c diamide + 2 L-Glutamate + 2 ADP + 2 Orthophosphate (R05815, EC 6.3.5.11). Catalysed by cobyrinic acid a,c-diamide synthase: M446_2455.

Heme biosynthesis, plants and bacteria, glutamate => heme (module M00121, partly present):
Step 1: L-Glutamate => L-Glutamyl-tRNA(Glu). tRNA(Glu) + L-Glutamate + ATP <=> L-Glutamyl-tRNA(Glu) + Diphosphate + AMP (R05578, EC 6.1.1.17). Catalysed by glutamyl-tRNA synthetase: M446_0647, M446_2622.
Step 2: L-Glutamyl-tRNA(Glu) => (S)-4-Amino-5-oxopentanoate. Reaction R04109. No gene is listed for this step.
Step 3: (S)-4-Amino-5-oxopentanoate => 5-Aminolevulinate. 5-Aminolevulinate <=> (S)-4-Amino-5-oxopentanoate (R02272, EC 5.4.3.8). Catalysed by glutamate-1-semialdehyde 2,1-aminomutase: M446_4623.
Step 4: 5-Aminolevulinate => Porphobilinogen. 2 5-Aminolevulinate <=> Porphobilinogen + 2 H2O (R00036, EC 4.2.1.24). Catalysed by porphobilinogen synthase: M446_2426, M446_6834.
Step 5: Porphobilinogen => Hydroxymethylbilane. 4 Porphobilinogen + H2O <=> Hydroxymethylbilane + 4 Ammonia (R00084, EC 2.5.1.61). Catalysed by hydroxymethylbilane synthase: M446_0406.
Step 6: Hydroxymethylbilane => Uroporphyrinogen III. Hydroxymethylbilane <=> Uroporphyrinogen III + H2O (R03165, EC 4.2.1.75). Catalysed by uroporphyrinogen-III synthase: M446_4534.
Step 7: Uroporphyrinogen III => Coproporphyrinogen III. Uroporphyrinogen III <=> Coproporphyrinogen III + 4 CO2 (R03197, EC 4.1.1.37). Catalysed by uroporphyrinogen decarboxylase: M446_1039.
Step 8: Coproporphyrinogen III => Protoporphyrinogen IX. Coproporphyrinogen III + Oxygen <=> Protoporphyrinogen IX + 2 CO2 + 2 H2O (R03220, EC 1.3.3.3). Catalysed by coproporphyrinogen III oxidase: M446_6063. Alternatively: Coproporphyrinogen III + 2 S-Adenosyl-L-methionine <=> Protoporphyrinogen IX + 2 CO2 + 2 L-Methionine + 2 5'-Deoxyadenosine (R06895, EC 1.3.98.3). Catalysed by oxygen-independent coproporphyrinogen III oxidase: M446_0948.
Step 9: Protoporphyrinogen IX => Protoporphyrin. Protoporphyrinogen IX + 3 Acceptor <=> Protoporphyrin + 3 Reduced acceptor (R12605, EC 1.3.99.-). Catalysed by protoporphyrinogen IX oxidase: M446_1040.
Step 10: Protoporphyrin => Heme. Protoporphyrin + Fe2+ <=> Heme + 2 H+ (R00310, EC 4.98.1.1). Catalysed by protoporphyrin/coproporphyrin ferrochelatase: M446_2579.

Cobalamin biosynthesis, aerobic, uroporphyrinogen III => precorrin 2 => cobyrinate a,c-diamide (module M00925, partly present):
Step 1: Uroporphyrinogen III => Precorrin 2. Reaction R03194 (M446_3750), as in step 1 of module M00924.
Step 2: Precorrin 2 => Precorrin 3A. S-Adenosyl-L-methionine + Precorrin 2 <=> S-Adenosyl-L-homocysteine + Precorrin 3A + H+ (R03948, EC 2.1.1.130). Catalysed by precorrin-2/cobalt-factor-2 C20-methyltransferase: M446_2441.
Step 3: Precorrin 3A => Precorrin 3B. Precorrin 3A + Oxygen + NADH + H+ <=> Precorrin 3B + NAD+ + H2O (R05217, EC 1.14.13.83). Catalysed by precorrin-3B synthase: M446_2439.
Step 4: Precorrin 3B => Precorrin 4. S-Adenosyl-L-methionine + Precorrin 3B <=> S-Adenosyl-L-homocysteine + Precorrin 4 (R05180, EC 2.1.1.131). Catalysed by precorrin-3B C17-methyltransferase / cobalt-factor III methyltransferase: M446_2442.
Step 5: Precorrin 4 => Precorrin 5. S-Adenosyl-L-methionine + Precorrin 4 <=> S-Adenosyl-L-homocysteine + Precorrin 5 (R05181, EC 2.1.1.133). Catalysed by precorrin-4/cobalt-precorrin-4 C11-methyltransferase: M446_2446.
Step 6: Precorrin 5 => Precorrin 6X. Reaction R05219. No gene is listed for this step.
Step 7: Precorrin 6X => Precorrin 6Y. Precorrin 6Y + NADP+ <=> Precorrin 6X + NADPH + H+ (R05150, EC 1.3.1.54). Catalysed by precorrin-6A/cobalt-precorrin-6A reductase: M446_2443.
Step 8: Precorrin 6Y => Precorrin 8X. 2 S-Adenosyl-L-methionine + Precorrin 6Y <=> 2 S-Adenosyl-L-homocysteine + Precorrin 8X + CO2 (R05149, EC 2.1.1.132). Catalysed by precorrin-6B C5,15-methyltransferase / cobalt-precorrin-6B C5,C15-methyltransferase: M446_2444.
Step 9: Precorrin 8X <=> Hydrogenobyrinate (R05177, EC 5.4.99.61). Catalysed by precorrin-8X/cobalt-precorrin-8 methylmutase: M446_2440.
Step 10: Hydrogenobyrinate => Hydrogenobyrinate a,c diamide. Hydrogenobyrinate + 2 L-Glutamine + 2 ATP + 2 H2O <=> Hydrogenobyrinate a,c diamide + 2 Orthophosphate + 2 L-Glutamate + 2 ADP (R05224, EC 6.3.5.9). Catalysed by cobyrinic acid a,c-diamide synthase: M446_2455.
Step 11: Hydrogenobyrinate a,c diamide => Cob(II)yrinate a,c diamide. Hydrogenobyrinate a,c diamide + Cobalt ion + ATP + H2O <=> Cob(II)yrinate a,c diamide + Orthophosphate + ADP + H+ (R05227, EC 6.6.1.2). Catalysed by cobaltochelatase CobN: M446_2438; cobaltochelatase CobS: M446_6496; cobaltochelatase CobT: M446_6497.

Further reactions:
Coproporphyrin III => Fe-coproporphyrin III. Fe-coproporphyrin III + 2 H+ <=> Coproporphyrin III + Fe2+ (R11329, EC 4.99.1.9). Catalysed by protoporphyrin/coproporphyrin ferrochelatase: M446_2579.
Glycine => 5-Aminolevulinate. Succinyl-CoA + Glycine <=> 5-Aminolevulinate + CoA + CO2 (R00830, EC 2.3.1.37). Catalysed by 5-aminolevulinate synthase: M446_2643, M446_3442, M446_3730.
Sirohydrochlorin => Siroheme. Siroheme + 2 H+ <=> Fe2+ + Sirohydrochlorin (R02864, EC 4.99.1.4). Catalysed by uroporphyrin-III C-methyltransferase / precorrin-2 dehydrogenase / sirohydrochlorin ferrochelatase: M446_3750.
Cob(I)yrinate a,c diamide => Adenosyl cobyrinate a,c diamide. Cob(I)yrinate a,c diamide + ATP <=> Adenosyl cobyrinate a,c diamide + Triphosphate (R05220, EC 2.5.1.17). Catalysed by cob(I)alamin adenosyltransferase: M446_2008; cob(I)alamin adenosyltransferase: M446_2429.
Uroporphyrinogen I => Coproporphyrinogen I. Uroporphyrinogen I <=> Coproporphyrinogen I + 4 CO2 (R04972, EC 4.1.1.37). Catalysed by uroporphyrinogen decarboxylase: M446_1039.
Protoporphyrin => Magnesium protoporphyrin. ATP + Protoporphyrin + Magnesium cation + H2O <=> ADP + Orthophosphate + Magnesium protoporphyrin + 2 H+ (R03877, EC 6.6.1.1). Catalysed by magnesium chelatase subunit H: M446_3720; magnesium chelatase subunit D: M446_3732; magnesium chelatase subunit I: M446_3731.
Magnesium protoporphyrin => Magnesium protoporphyrin monomethyl ester. S-Adenosyl-L-methionine + Magnesium protoporphyrin <=> S-Adenosyl-L-homocysteine + Magnesium protoporphyrin monomethyl ester (R04237, EC 2.1.1.11). Catalysed by magnesium-protoporphyrin O-methyltransferase: M446_3722.
Magnesium protoporphyrin monomethyl ester => 13(1)-Hydroxy-magnesium-protoporphyrin IX 13-monomethyl ester. Magnesium protoporphyrin monomethyl ester + NADPH + H+ + Oxygen <=> 13(1)-Hydroxy-magnesium-protoporphyrin IX 13-monomethyl ester + NADP+ + H2O (R06265, EC 1.14.13.81). Catalysed by magnesium-protoporphyrin IX monomethyl ester (oxidative) cyclase: M446_3728.
13(1)-Hydroxy-magnesium-protoporphyrin IX 13-monomethyl ester => 13(1)-Oxo-magnesium-protoporphyrin IX 13-monomethyl ester. 13(1)-Hydroxy-magnesium-protoporphyrin IX 13-monomethyl ester + NADPH + H+ + Oxygen <=> 13(1)-Oxo-magnesium-protoporphyrin IX 13-monomethyl ester + NADP+ + 2 H2O (R06266, EC 1.14.13.81). Catalysed by magnesium-protoporphyrin IX monomethyl ester (oxidative) cyclase: M446_3728.
13(1)-Oxo-magnesium-protoporphyrin IX 13-monomethyl ester => Divinylprotochlorophyllide. 13(1)-Oxo-magnesium-protoporphyrin IX 13-monomethyl ester + NADPH + H+ + Oxygen <=> Divinylprotochlorophyllide + NADP+ + 2 H2O (R06267, EC 1.14.13.81). Catalysed by magnesium-protoporphyrin IX monomethyl ester (oxidative) cyclase: M446_3728.
Divinylprotochlorophyllide => Protochlorophyllide. Divinylprotochlorophyllide + 2 H+ <=> Protochlorophyllide (R06271). Catalysed by divinyl protochlorophyllide a 8-vinyl-reductase: M446_3584.
Chlorophyllide => Chlorophyll a. Chlorophyllide + Phytyl diphosphate <=> Chlorophyll a + Diphosphate (R06284, EC 2.5.1.62). Catalysed by chlorophyll/bacteriochlorophyll a synthase: M446_3714.
Chlorophyllide => 3-Vinylbacteriochlorophyllide a. Chlorophyllide + 2 Reduced ferredoxin + ATP + H2O + 2 H+ <=> 3-Vinylbacteriochlorophyllide a + 2 Oxidized ferredoxin + ADP + Orthophosphate (R09053, EC 1.3.7.15). Catalysed by 3,8-divinyl chlorophyllide a/chlorophyllide a reductase subunit X: M446_3697; 3,8-divinyl chlorophyllide a/chlorophyllide a reductase subunit Y: M446_3698; 3,8-divinyl chlorophyllide a/chlorophyllide a reductase subunit Z: M446_3699.
3-Vinylbacteriochlorophyllide a => 3-Hydroxyethylbacteriochlorophyllide a. 3-Vinylbacteriochlorophyllide a + H2O <=> 3-Hydroxyethylbacteriochlorophyllide a (R09054, EC 4.2.1.165). Catalysed by 3-vinyl bacteriochlorophyllide hydratase: M446_3717.
3-Hydroxyethylbacteriochlorophyllide a => Bacteriochlorophyllide a. 3-Hydroxyethylbacteriochlorophyllide a + NAD+ <=> Bacteriochlorophyllide a + NADH + H+ (R09055, EC 1.1.1.396). Catalysed by bacteriochlorophyllide a dehydrogenase: M446_3696.
Bacteriochlorophyllide b => Geranylgeranyl bacteriochlorophyllide b. Bacteriochlorophyllide b + Geranylgeranyl diphosphate <=> Geranylgeranyl bacteriochlorophyllide b + Diphosphate (R11517, EC 2.5.1.133). Catalysed by chlorophyll/bacteriochlorophyll a synthase: M446_3714.
Geranylgeranyl bacteriochlorophyllide b => Bacteriochlorophyll b. Geranylgeranyl bacteriochlorophyllide b + 3 NADPH + 3 H+ <=> Bacteriochlorophyll b + 3 NADP+ (R11518, EC 1.3.1.111). Catalysed by geranylgeranyl diphosphate/geranylgeranyl-bacteriochlorophyllide a reductase: M446_3712.
Bacteriochlorophyllide a => Geranylgeranyl bacteriochlorophyllide a. Geranylgeranyl diphosphate + Bacteriochlorophyllide a <=> Geranylgeranyl bacteriochlorophyllide a + Diphosphate (R11514, EC 2.5.1.133). Catalysed by chlorophyll/bacteriochlorophyll a synthase: M446_3714.
Geranylgeranyl bacteriochlorophyllide a => Bacteriochlorophyll a. Bacteriochlorophyll a + 3 NADP+ <=> Geranylgeranyl bacteriochlorophyllide a + 3 NADPH + 3 H+ (R11226, EC 1.3.1.111). Catalysed by geranylgeranyl diphosphate/geranylgeranyl-bacteriochlorophyllide a reductase: M446_3712.
Chlorophyllide => 3-Hydroxyethylchlorophyllide a. Chlorophyllide + H2O <=> 3-Hydroxyethylchlorophyllide a (R09059, EC 4.2.1.165). Catalysed by 3-vinyl bacteriochlorophyllide hydratase: M446_3717.
3-Hydroxyethylchlorophyllide a => 3-Hydroxyethylbacteriochlorophyllide a. 3-Hydroxyethylchlorophyllide a + 2 Reduced ferredoxin + ATP + H2O + 2 H+ <=> 3-Hydroxyethylbacteriochlorophyllide a + 2 Oxidized ferredoxin + ADP + Orthophosphate (R09060, EC 1.3.7.15). Catalysed by 3,8-divinyl chlorophyllide a/chlorophyllide a reductase subunit X: M446_3697; 3,8-divinyl chlorophyllide a/chlorophyllide a reductase subunit Y: M446_3698; 3,8-divinyl chlorophyllide a/chlorophyllide a reductase subunit Z: M446_3699.
Chlorophyllide b => Chlorophyll b. Chlorophyllide b + Phytyl diphosphate <=> Chlorophyll b + Diphosphate (R09067, EC 2.5.1.62). Catalysed by chlorophyll/bacteriochlorophyll a synthase: M446_3714.
Protochlorophyllide => Chlorophyllide. Chlorophyllide + Oxidized ferredoxin + 2 ADP + 2 Orthophosphate <=> Protochlorophyllide + Reduced ferredoxin + 2 ATP + 2 H2O (R06282, EC 1.3.7.7). Catalysed by light-independent protochlorophyllide reductase subunit L: M446_3721; light-independent protochlorophyllide reductase subunit N: M446_3718; light-independent protochlorophyllide reductase subunit B: M446_3719.
Divinyl chlorophyllide a => Chlorophyllide. Divinyl chlorophyllide a + NADPH + H+ <=> Chlorophyllide + NADP+ (R06272, EC 1.3.1.75). Catalysed by divinyl chlorophyllide a 8-vinyl-reductase: M446_3136.
Divinylprotochlorophyllide => Protochlorophyllide. Divinylprotochlorophyllide + NADPH + H+ <=> Protochlorophyllide + NADP+ (R06896, EC 1.3.1.75). Catalysed by divinyl chlorophyllide a 8-vinyl-reductase: M446_3136.
13(1)-Oxo-magnesium-protoporphyrin IX 13-monomethyl ester => Divinylprotochlorophyllide. 13(1)-Oxo-magnesium-protoporphyrin IX 13-monomethyl ester + S-Adenosyl-L-methionine <=> Divinylprotochlorophyllide + 5'-Deoxyadenosine + L-Methionine (R06270, EC 1.21.98.3). Catalysed by anaerobic magnesium-protoporphyrin IX monomethyl ester cyclase: M446_3585.
13(1)-Hydroxy-magnesium-protoporphyrin IX 13-monomethyl ester => 13(1)-Oxo-magnesium-protoporphyrin IX 13-monomethyl ester. 13(1)-Hydroxy-magnesium-protoporphyrin IX 13-monomethyl ester + S-Adenosyl-L-methionine <=> 13(1)-Oxo-magnesium-protoporphyrin IX 13-monomethyl ester + 5'-Deoxyadenosine + L-Methionine (R06269, EC 1.21.98.3). Catalysed by anaerobic magnesium-protoporphyrin IX monomethyl ester cyclase: M446_3585.
Magnesium protoporphyrin monomethyl ester => 13(1)-Hydroxy-magnesium-protoporphyrin IX 13-monomethyl ester. Magnesium protoporphyrin monomethyl ester + S-Adenosyl-L-methionine + H2O <=> 13(1)-Hydroxy-magnesium-protoporphyrin IX 13-monomethyl ester + 5'-Deoxyadenosine + L-Methionine (R06268, EC 1.21.98.3). Catalysed by anaerobic magnesium-protoporphyrin IX monomethyl ester cyclase: M446_3585.
Fe2+ => Fe3+. Oxygen + 4 Fe2+ + 4 H+ <=> 4 Fe3+ + 2 H2O (R00078, EC 1.16.3.1). Catalysed by bacterioferritin: M446_1102.
Heme => Heme O. Heme + H2O + trans,trans-Farnesyl diphosphate <=> Heme O + Diphosphate (R07411, EC 2.5.1.141). Catalysed by heme o synthase: M446_2347.
Heme O => Heme A. Heme O + H2O + 2 Acceptor <=> Heme A + 2 Reduced acceptor (R07412, EC 1.17.99.9). Catalysed by heme a synthase: M446_5367.
Heme => Biliverdin-IX-delta + Fe2+. Heme + 3 Reduced acceptor + 3 Oxygen <=> Biliverdin-IX-delta + CO + Fe2+ + 3 Acceptor + 3 H2O (R11816, EC 1.14.99.58). Catalysed by heme oxygenase (biliverdin-IX-beta and delta-forming): M446_0224.
Heme => Biliverdin-IX-beta + Fe2+. Heme + 3 Reduced acceptor + 3 Oxygen <=> Biliverdin-IX-beta + CO + Fe2+ + 3 Acceptor + 3 H2O (R11817, EC 1.14.99.58). Catalysed by heme oxygenase (biliverdin-IX-beta and delta-forming): M446_0224.
Cob(I)alamin => Cobamide coenzyme. ATP + Cob(I)alamin <=> Triphosphate + Cobamide coenzyme (R01492, EC 2.5.1.17). Catalysed by cob(I)alamin adenosyltransferase: M446_2008; cob(I)alamin adenosyltransferase: M446_2429.
Cobinamide => Adenosyl cobinamide. ATP + Cobinamide <=> Triphosphate + Adenosyl cobinamide (R07268, EC 2.5.1.17). Catalysed by cob(I)alamin adenosyltransferase: M446_2008; cob(I)alamin adenosyltransferase: M446_2429.

Compounds on the reference map, across all species:
L-Glutamate; Heme; Glycine; L-Threonine; Cobamide coenzyme; 5-Aminolevulinate; Bilirubin; Biliverdin; Cytochrome c; Cob(II)alamin; Siroheme; Cob(I)alamin; Porphobilinogen; Aquacob(III)alamin; Hydroxymethylbilane; Uroporphyrinogen III; Protoporphyrinogen IX; Hemoglobin; Chlorophyllide; Protoporphyrin; Precorrin 2; Uroporphyrin III; 4,5-Dioxopentanoate; Cyanocobalamin; Protochlorophyllide; L-Glutamyl-tRNA(Glu); Transferrin[Fe(II)]2; Dimethylbenzimidazole; Transferrin[Fe(III)]2; (R)-1-Aminopropan-2-ol; Coproporphyrinogen III; Aminoimidazole ribotide; Magnesium protoporphyrin; (S)-4-Amino-5-oxopentanoate; D-1-Aminopropan-2-ol O-phosphate; Magnesium protoporphyrin monomethyl ester; N1-(5-Phospho-alpha-D-ribosyl)-5,6-dimethylbenzimidazole; Chlorophyll a; Chlorophyll b; Uroporphyrinogen I; Uroporphyrin I; Coproporphyrinogen I; Coproporphyrin I; Coproporphyrin III; Precorrin 3A; Cobyrinate; Cobinamide; alpha-Ribazole; Coenzyme F430; Sirohydrochlorin; Apoferritin; Apotransferrin; Oxyhemoglobin; Myoglobin; Cytochrome a; Catalase; Peroxidase; (3Z)-Phycocyanobilin; Bilirubin beta-diglucuronide; L-Urobilinogen; I-Urobilinogen; D-Urobilinogen; L-Urobilin; Urobilin; D-Urobilin; Pheophytin a; Bacteriopheophytin; (3Z)-Phycoerythrobilin; (3Z)-Phytochromobilin; Precorrin 6Y; Precorrin 6X; Hydrogenobyrinate; Precorrin 3B; Precorrin 4; Precorrin 8X; Precorrin 5; Hydrogenobyrinate a,c diamide; Cob(II)yrinate a,c diamide; Cob(I)yrinate a,c diamide; Adenosyl cobyrinate a,c diamide; Adenosyl cobyrinate hexaamide; Adenosyl cobinamide; Adenosyl cobinamide phosphate; Adenosine-GDP-cobinamide; Bacteriochlorophyll a; Bacteriochlorophyll b; Cobalt-sirohydrochlorin; Cobalt-precorrin 4; Cobalt-precorrin 6; Cobalt-dihydro-precorrin 6; Cobalt-precorrin 8; 15,16-Dihydrobiliverdin; 13(1)-Hydroxy-magnesium-protoporphyrin IX 13-monomethyl ester; 13(1)-Oxo-magnesium-protoporphyrin IX 13-monomethyl ester; Divinylprotochlorophyllide; Divinyl chlorophyllide a; Divinylchlorophyll a; Zn-Bacteriochlorophyll a; L-Threonine O-3-phosphate; Fe2+; Fe3+; Heme A; Heme O; Cobalt-precorrin 5A; Cobalt-precorrin 5B; Cobalt-precorrin 7; 7(1)-Hydroxychlorophyllide a; Chlorophyllide b; Cobalt-factor III; Pheophorbide a; Red chlorophyll catabolite; Pyropheophorbide a; Primary fluorescent chlorophyll catabolite; 7(1)-Hydroxychlorophyll a; 3-Vinylbacteriochlorophyllide a; 3-Hydroxyethylbacteriochlorophyllide a; 3-Hydroxyethylchlorophyllide a; Bacteriochlorophyllide a; Bacteriochlorophyllide b; 8-Ethyl-12-methyl-3-vinylbacteriochlorophyllide d; Bacteriochlorophyllide d; Bacteriochlorophyllide c; Bacteriochlorophyll d; Bacteriochlorophyll c; Ferritin; 5-Oxo-delta-bilirubin; Geranylgeranyl bacteriochlorophyllide a; Fe-coproporphyrin III; 8,12-Diethyl-3-vinylbacteriochlorophyllide d; 12-Ethyl-8-propyl-3-vinylbacteriochlorophyllide d; 12-Ethyl-8-isobutyl-3-vinylbacteriochlorophyllide d; 8-Ethyl-12-methylbacteriochlorophyllide d; 8,12-Diethylbacteriochlorophyllide d; 12-Ethyl-8-propylbacteriochlorophyllide d; 12-Ethyl-8-isobutylbacteriochlorophyllide d; Geranylgeranyl bacteriochlorophyllide b; Nickel-sirohydrochlorin; Nickel-sirohydrochlorin a,c-diamide; 15,17(3)-Seco-F430-17(3)-acid; Bacteriochlorophyllide e; Biliverdin-IX-delta; Biliverdin-IX-beta; 5-Hydroxybenzimidazole; 12,18-Didecarboxysiroheme; Dihydro-heme d1; Heme d1; 5-Methoxybenzimidazole; 5-Methoxy-6-methylbenzimidazole

Modules complete in this genome:
Cobalamin biosynthesis, cobyrinate a,c-diamide => cobalamin (M00122)

Related pathways:
Purine metabolism; Alanine, aspartate and glutamate metabolism; Glycine, serine and threonine metabolism; Riboflavin metabolism
